One subsystem of Flavobacterium_frigidarium_S26_bc22_testmultiplegenomes (TheMEMOLab/SalmonMicrobialGenomeAtlas_SMGA), a genome-scale metabolic model of Flavobacterium frigidarium: 5 reactions and 6 genes.
The model file names no subsystems; reactions are grouped by the subsystem or pathway that their identifiers have in BiGG, VMH, KEGG or MetaCyc, so a group may be only a fragment of its pathway.

reaction | equation | compartment | EC | gene rule | PMID
S Malate NADP plus oxidoreductaseoxaloacetate decarboxylating | NADP+ + L-Malate => Pyruvate + CO2 + NADPH | cytosol | 1.1.1.40 | Flavobacterium_frigidarium_S26_bc22__testmultiplegenomes.RAST.CDS.2142 | -
Lactate NAD plus oxidoreductase | NAD+ + D-Lactate <=> H+ + Pyruvate + NADH | cytosol | 1.1.1.28 | Flavobacterium_frigidarium_S26_bc22__testmultiplegenomes.RAST.CDS.992 | -
S Malate acceptor oxidoreductase | H+ + FAD + L-Malate <=> Oxaloacetate + FADH2 | cytosol | 1.1.5.4 | Flavobacterium_frigidarium_S26_bc22__testmultiplegenomes.RAST.CDS.2740 | -
phosphate oxaloacetate carboxy lyase adding phosphatephosphoenolpyruvate forming | H+ + Phosphate + Oxaloacetate <=> H2O + CO2 + Phosphoenolpyruvate | cytosol | 4.1.1.31 | Flavobacterium_frigidarium_S26_bc22__testmultiplegenomes.RAST.CDS.3297 | -
S lactaldehyde NAD plus oxidoreductase | H2O + NAD+ + L-Lactaldehyde <=> 2 H+ + NADH + L-Lactate | cytosol | 1.2.1.-, 1.2.1.21, 1.2.1.22 | Flavobacterium_frigidarium_S26_bc22__testmultiplegenomes.RAST.CDS.1788 or Flavobacterium_frigidarium_S26_bc22__testmultiplegenomes.RAST.CDS.250 | -

Genes: Flavobacterium_frigidarium_S26_bc22__testmultiplegenomes.RAST.CDS.2142, Flavobacterium_frigidarium_S26_bc22__testmultiplegenomes.RAST.CDS.3297, Flavobacterium_frigidarium_S26_bc22__testmultiplegenomes.RAST.CDS.992, Flavobacterium_frigidarium_S26_bc22__testmultiplegenomes.RAST.CDS.2740, Flavobacterium_frigidarium_S26_bc22__testmultiplegenomes.RAST.CDS.1788, Flavobacterium_frigidarium_S26_bc22__testmultiplegenomes.RAST.CDS.250

Subsystem: Pyruvate metabolism